Proline biosynthesis in Carnobacterium maltaromaticum LMA28

Genome GCF_000317975.2 (Bacilli); 3 of 4 orthologous groups present.

- ProB, Glutamate 5-kinase (COG0263; EC 2.7.2.11): BN424_RS14080 (WP_010054559.1, 272 aa)
- ProA, Gamma-glutamyl phosphate reductase (COG0014; EC 1.2.1.41): BN424_RS14085 (WP_015077416.1, 414 aa)
- ProC, Pyrroline-5-carboxylate reductase (COG0345; EC 1.5.1.2): BN424_RS06475 (WP_015076158.1, 261 aa), BN424_RS15725 (WP_015077724.1, 270 aa)
Not found in this genome: OCDMu (COG2423)
